Phytoene biosynthesis in Kribbella rubisoli

Class: Carotenoid biosynthesis. Proteins placed by automatic annotation (unreviewed entries).

Other members. Genes: EV645_6227 (A0A4Q7WPB7)
